MapMan bin: Vesicle trafficking > post-Golgi trafficking > target membrane fusion > membrane fusion complexes > Qb-type SNARE components > GOS-group component
Species: Magnolia biondii
Database: MapMan bin assignment (PLAZA 5.0)
Identifier: 22.3.5.1.2.3
Parent bin: Vesicle trafficking > post-Golgi trafficking > target membrane fusion > membrane fusion complexes > Qb-type SNARE components

Genes assigned to this bin (1):
- MBI04_g25317_MAGBIO
